# N-Oxide Electron Transfer (SMP0472917)

Organism: Prevotella copri
Category: Metabolite Pathway / Metabolic
Propagated by homology from SMP0001903

## Compounds and other labels in the diagram
Electron; Formic acid; Menaquinol 8; menaquinone-8; NADH; NAD  H+; Trimethylamine; Trimethylamine N-oxide

## Summary
The pathway can start in various spots. First step in this case starts with NADH interacting with a menaquinone oxidoreductase resulting in the release of a NADH and a hydrogen Ion, at the same time in the inner membrane a menaquinone interacts with 2 electrons and 2 hydrogen ions thus releasing a menaquinol. This allows for 4 hydrogen ions to be transferred from the cytosol to the periplasmic space. The menaquinol then interacts with a trimethylamine N-oxide reductase resulting in the release of 2 hydrogen ion and 2 electrons. At the same time trimethylamine N-oxide and 3 hydrogen ions interact with the enzyme trimethylamine N-oxide reductase resulting in the release of a trimethylamine and a water molecule, this reaction happening in the periplasmic space. The second set of reactions starts with a hydrogen interacting with a menaquinone oxidoreductase resulting in the release of two electrons being released into the inner membrane which then react with with 2 hydrogen ion and a menaquinone to produce a menaquinol. This menaquinol then reacts with a trimethylamine N-oxide reductase following the same steps as mentioned before. The third set of reactions starts with with formate interacting with a formate dehydrogenase-O resulting in a release of carbon dioxide and a hydrogen ion, this releases 2 electrons that interact with a menaquinone and two hydrogen ions. This releases a menaquinol which then reacts with a trimethylamine N-oxide reductase following the same steps as mentioned before